# Methane metabolism - Barnesiella viscericola
KEGG pathway bvs00680
Organism: Barnesiella viscericola (Prokaryotes > Bacteria > Bacteroidota > Barnesiella)
Projected from a reference pathway through KEGG orthologs, so not all of it need apply to this organism.
Only part of this genome's gene assignments is listed here.
Class: Metabolism > Energy metabolism

Serine biosynthesis, glycerate-3P => serine (module M00020, complete in this genome)
Step 1: 3-Phospho-D-glycerate => 3-Phosphonooxypyruvate. 3-Phospho-D-glycerate + NAD+ <=> 3-Phosphonooxypyruvate + NADH + H+ (R01513, EC 1.1.1.95). Catalysed by D-3-phosphoglycerate dehydrogenase / 2-oxoglutarate reductase: BARVI_04140.
Step 2: 3-Phosphonooxypyruvate => O-Phospho-L-serine. O-Phospho-L-serine + 2-Oxoglutarate <=> 3-Phosphonooxypyruvate + L-Glutamate (R04173, EC 2.6.1.52). Catalysed by phosphoserine aminotransferase: BARVI_04135.
Step 3: O-Phospho-L-serine => L-Serine. O-Phospho-L-serine + H2O <=> L-Serine + Orthophosphate (R00582, EC 3.1.3.3). Catalysed by phosphoserine phosphatase: BARVI_04375.

Formaldehyde assimilation, ribulose monophosphate pathway (module M00345, partly present)
Step 1: D-Ribulose 5-phosphate + Formaldehyde => D-arabino-Hex-3-ulose 6-phosphate. Reaction R05338.
Step 2: D-arabino-Hex-3-ulose 6-phosphate => D-Fructose 6-phosphate. Reaction R05339.
Step 3: D-Fructose 6-phosphate => D-Fructose 1,6-bisphosphate. ATP + D-Fructose 6-phosphate <=> ADP + D-Fructose 1,6-bisphosphate (R00756, EC 2.7.1.11). Catalysed by 6-phosphofructokinase 1: BARVI_05830.
Step 4: D-Fructose 1,6-bisphosphate <=> D-Glyceraldehyde 3-phosphate. D-Fructose 1,6-bisphosphate <=> Glycerone phosphate + D-Glyceraldehyde 3-phosphate (R01068, EC 4.1.2.13). Catalysed by fructose-bisphosphate aldolase, class II: BARVI_09105.

Further reactions
Glycine => L-Serine. 5,10-Methylenetetrahydrofolate + Glycine + H2O <=> Tetrahydrofolate + L-Serine (R00945, EC 2.1.2.1). Catalysed by glycine hydroxymethyltransferase: glyA (BARVI_09775).
Hydroxypyruvate => D-Glycerate. D-Glycerate + NAD+ <=> Hydroxypyruvate + NADH + H+ (R01388, EC 1.1.1.29). Catalysed by glycerate dehydrogenase: BARVI_01810.
2-Phospho-D-glycerate <=> Phosphoenolpyruvate. 2-Phospho-D-glycerate <=> Phosphoenolpyruvate + H2O (R00658, EC 4.2.1.11). Catalysed by enolase 1/2/3: BARVI_08410.
Oxaloacetate => (S)-Malate. (S)-Malate + NAD+ <=> Oxaloacetate + NADH + H+ (R00342, EC 1.1.1.37). Catalysed by malate dehydrogenase: BARVI_03165, BARVI_09515.
Acetate <=> Acetyl phosphate. ATP + Acetate <=> ADP + Acetyl phosphate (R00315, EC 2.7.2.1). Catalysed by acetate kinase: BARVI_10035.
Acetyl phosphate <=> Acetyl-CoA. Acetyl-CoA + Orthophosphate <=> CoA + Acetyl phosphate (R00230, EC 2.3.1.8). Catalysed by phosphate acetyltransferase: BARVI_10040.
Acetate <=> Acetyl-CoA. ATP + Acetate + CoA <=> AMP + Diphosphate + Acetyl-CoA (R00235, EC 6.2.1.1). Catalysed by acetyl-CoA synthetase: BARVI_08585.
(2R)-3-Sulfolactate => 3-Sulfopyruvate. (2R)-3-Sulfolactate + NAD+ <=> 3-Sulfopyruvate + NADH + H+ (R07136, EC 1.1.1.37). Catalysed by malate dehydrogenase: BARVI_03165, BARVI_09515.
L-Serine => 5,10-Methylenetetrahydromethanopterin. L-Serine + 5,6,7,8-Tetrahydromethanopterin <=> 5,10-Methylenetetrahydromethanopterin + Glycine + H2O (R09099, EC 2.1.2.1). Catalysed by glycine hydroxymethyltransferase: glyA.
2-Phospho-D-glycerate <=> 3-Phospho-D-glycerate (R01518, EC 5.4.2.12). Catalysed by 2,3-bisphosphoglycerate-independent phosphoglycerate mutase: BARVI_09625; 2,3-bisphosphoglycerate-independent phosphoglycerate mutase: BARVI_06025.

Modules complete in this genome
Serine biosynthesis, glycerate-3P => serine (M00020)
